EMBL GEMs Chryseobacterium piperi CTM: Other Amino Acid Metabolism
Organism: Chryseobacterium piperi CTM
3 reactions and 4 genes.
The model file names no subsystems; reactions are grouped by the subsystem or pathway that their identifiers have in BiGG, VMH, KEGG or MetaCyc, so a group may be only a fragment of its pathway.

1. Choline dehydrogenase (CHOLD), EC 1.1.1.1
   Choline + NAD+ → Betaine aldehyde + H+ + NADH  (cytosol)
   Genes: WP_034683079.1

2. D amino acid oxidase (DALAOX), EC 1.4.3.3
   D-Alanine + H2O + O2 → Hydrogen peroxide + Ammonium + Pyruvate  (cytosol)
   Genes: WP_034681297.1 or WP_034683388.1

3. G glutamyltransferase (GTMLT), EC 2.3.2.2
   L-Alanine + Reduced glutathione → Cys-Gly + 5 L Glutamyl L alanine  (cytosol)
   Genes: WP_034681493.1